Pentose phosphate pathway in Eikenella exigua
Subsystem of 2528037.3 (emmamglass/ProbioticsAndWomensHealth), a genome-scale metabolic model of Eikenella exigua. It holds 13 reactions and 13 genes.
The model file names no subsystems; reactions are grouped by the subsystem or pathway that their identifiers have in BiGG, VMH, KEGG or MetaCyc, so a group may be only a fragment of its pathway.
The model names genes by KEGG entries, such as pmr:PMI1528. These are probably homologs, not this organism's own genes.

- D-Ribose + ATP <-> ribose-5-phosphate + ADP + H+ in the cytosol. Ribokinase (EC 2.7.1.15), encoded by pmr:PMI1528.
- ribose-5-phosphate <-> D-Ribulose5-phosphate in the cytosol. 5-phosphoribose isomerase (EC 5.3.1.6), encoded by eex:EZJ17_05030 or pcay:FRD00_24375.
- 6-Phospho-D-gluconate + NADP <-> NADPH + CO2 + D-Ribulose5-phosphate in the cytosol. Phosphogluconate Dehydrogenase (Decarboxylating) (EC 1.1.1.351, 1.1.1.44), encoded by eex:EZJ17_09120.
- D-Ribulose5-phosphate <-> D-Xylulose5-phosphate in the cytosol. Erythrose-4-Phosphate Epimerase (EC 5.1.3.1), encoded by eex:EZJ17_01625.
- D-Xylulose5-phosphate + alpha-D-Ribose 5-phosphate <-> Sedoheptulose7-phosphate + Glyceraldehyde3-phosphate in the cytosol. Transketolase (EC 2.2.1.1), encoded by eex:EZJ17_03605.
- deoxyribose-5-phosphate <-> Acetaldehyde + Glyceraldehyde3-phosphate in the cytosol. 2-Deoxy-D-Ribose-5-Phosphate Acetaldehyde-Lyase (D-Glyceraldehyde-3-Phosphate-Forming) (EC 4.1.2.4), encoded by tid:Thein_0176.
- D-Xylulose5-phosphate + D-Erythrose4-phosphate <-> Glyceraldehyde3-phosphate + 6-O-phosphonato-beta-D-fructofuranose in the cytosol. D-Fructose 6-phosphate:D-glyceraldehyde-3-phosphate glycolaldehyde transferase (EC 2.2.1.1), encoded by eex:EZJ17_03605.
- Glyceraldehyde3-phosphate + Sedoheptulose7-phosphate <-> D-fructose-6-phosphate + D-Erythrose4-phosphate in the cytosol. Transaldolase (EC 2.2.1.2), encoded by eex:EZJ17_03555.
- ATP + ribose-5-phosphate <-> AMP + H+ + PRPP in the cytosol. 5-phosphoribose pyrophosphorylase (EC 2.7.6.1), encoded by eex:EZJ17_08565.
- deoxyribose-5-phosphate + ADP + H+ <-> Thyminose + ATP in the cytosol. Deoxyribokinase (EC 2.7.1.15), encoded by pmr:PMI1528.
- NADP + beta-D-Glucose 6-phosphate <-> 6-phospho-D-glucono-1-5-lactone + NADPH + H+ in the cytosol. 6-phosphoglucose dehydrogenase (EC 1.1.1.49), encoded by eex:EZJ17_08335.
- H2O + 6-phospho-D-glucono-1-5-lactone <-> H+ + 6-Phospho-D-gluconate in the cytosol. 6-Phosphogluconolactonase (EC 3.1.1.31), encoded by eex:EZJ17_00045.
- Ribose 1-phosphate <-> alpha-D-Ribose 5-phosphate in the cytosol. Phosphoglucomutase (EC 5.4.2.2, 5.4.2.7), encoded by salx:SALLE_v1c03860 or eex:EZJ17_04435.

Genes: pmr:PMI1528, eex:EZJ17_08335, eex:EZJ17_05030, pcay:FRD00_24375, salx:SALLE_v1c03860, eex:EZJ17_04435, tid:Thein_0176, eex:EZJ17_09120, eex:EZJ17_01625, eex:EZJ17_03605, eex:EZJ17_08565, eex:EZJ17_03555, eex:EZJ17_00045